Pathway: TGF-beta signaling pathway - Girardinichthys multiradiatus (darkedged splitfin)
KEGG pathway gmu04350
Organism: Girardinichthys multiradiatus (darkedged splitfin) (Eukaryotes > Animals > Fishes > other Teleostei)
Projected from a reference pathway through KEGG orthologs, so not all of it need apply to this organism.
Class: Environmental Information Processing > Signal transduction

The transforming growth factor-beta (TGF-beta) family members, which include TGF-betas, activins and bone morphogenetic proteins (BMPs), are structurally related secreted cytokines found in species ranging from worms and insects to mammals. A wide spectrum of cellular functions such as proliferation, apoptosis, differentiation and migration are regulated by TGF-beta family members. TGF-beta family member binds to the Type II receptor and recruits Type I, whereby Type II receptor phosphorylates and activates Type I. The Type I receptor, in turn, phosphorylates receptor-activated Smads ( R-Smads: Smad1, Smad2, Smad3, Smad5, and Smad8). Once phosphorylated, R-Smads associate with the co-mediator Smad, Smad4, and the heteromeric complex then translocates into the nucleus. In the nucleus, Smad complexes activate specific genes through cooperative interactions with other DNA-binding and coactivator (or co-repressor) proteins.

## Interactions and regulation (reference wiring, genes placed by orthology)
admp group (admp, bmp2b, bmp16, bmp4, bmp6, 124875580 [BMP2]) activates bmpr1aa group (bmpr1aa, bmpr1bb, bmpr1ba, acvr1l, 124871055 [ACVR1]).
bmpr1aa group activates smad1/smad5/smad9 by phosphorylation.
bmpr1aa group binds 124861560 [BMPR2] group (124861560 [BMPR2], 124871630 [BMPR2], 124861389 [ACVR2A], 124871236 [ACVR2A]) and the complex of hjv + neo1a.
124856416 [INHBB]/124861473 [INHBB]/124871452 [INHBB] activates bmpr1aa group.
The complex of smad4a/124865538 [SMAD4]/124878113 [SMAD4] + smad1/smad5/smad9 induces expression of hamp/124866033 [HAMP].
The complex of Fe3+ + tfa activates tfr1b/124869863 [TFRC].
tfr1b/124869863 [TFRC] activates tfr2.
tfr2 binds hjv.
Fe3+ binds tfa.
neo1a binds hjv.
rgmd/rgma/rgmb binds bmpr1aa group.
smad1/smad5/smad9 activates smad4a/124865538 [SMAD4]/124878113 [SMAD4].
grem2a/grem1a/grem1b inhibits bmp2b group (admp, bmp2b, bmp16, bmp4, bmp5, bmp6, bmp7b, bmp8a, gdf5, gdf6a, amh, 124875580 [BMP2], 124857159 [BMP7], 124874909 [GDF6]).
bmp2b group activates 124861560 [BMPR2]/124871630 [BMPR2].
nbl1 inhibits bmp2b group.
chrd inhibits bmp2b group.
bmp16 group (admp, bmp2b, bmp16, bmp4, 124875580 [BMP2]) activates bmpr1aa group.
nog2 group (nog2, nog3, 124862304 [NOG], 124863835 [NOG]) inhibits bmp2b group.
bambia inhibits bmpr1aa group.
The complex of smad4a/124865538 [SMAD4]/124878113 [SMAD4] + smad1/smad5/smad9 induces expression of id1 group (id1, id2a, id3, id4).
mapk1/124863274 [ERK]/124864295 [ERK] inhibits smad1/smad5/smad9 and smad2/smad3a/124877669 [SMAD2].
smad2/smad3a/124877669 [SMAD2] activates smad4a/124865538 [SMAD4]/124878113 [SMAD4].
tmem53/si:dkey-5i3.5/124882755 [TMEM53] inhibits smad1/smad5/smad9.
lemd3 inhibits smad1/smad5/smad9 and smad2/smad3a/124877669 [SMAD2].
thbs1b/124855701 [THBS1] inhibits ltbp1.
ltbp1 inhibits tgfb1a group (tgfb1a, tgfb5, tgfb3, 124882556 [TGFB3]).
tgfb1a group activates tgfbr2b/tgfbr2l/124879943 [TGFBR2].
tgfbr2b/tgfbr2l/124879943 [TGFBR2] activates rhoab group (rhoab, 124857154 [RHOA], 124865806 [RHOA], 124865817 [RHOA], 124870836 [RHOA]) and ppp2r1bb group (ppp2r1bb, ppp2cab, 124860616 [PPP2C], 124877743 [PPP2C]).
ppp2r1bb group activates rps6kb1a/rps6kb1b/124868300 [RPS6KB] by dephosphorylation.
rhoab group activates rock1.
dcn inhibits tgfb1a group.
tnfa indirectly activates smad6b/smad7/124866577 [SMAD6].
smad6b/smad7/124866577 [SMAD6] inhibits smad2/smad3a/124877669 [SMAD2] and smad1/smad5/smad9.
smad6b/smad7/124866577 [SMAD6] binds 124863178 [SMURF] group (124863178 [SMURF], 124863406 [SMURF], 124864596 [SMURF], 124864966 [SMURF], 124868225 [SMURF]).
124863178 [SMURF] group inhibits the complex of tgfbr2b/tgfbr2l/124879943 [TGFBR2] + tgfbr1b.
bambia inhibits tgfbr1b.
tgfbr1b activates smad2/smad3a/124877669 [SMAD2] by phosphorylation.
zfyve9a/zfyve16/zfyve9b dissociates from smad2/smad3a/124877669 [SMAD2].
The complex of smad4a/124865538 [SMAD4]/124878113 [SMAD4] + smad2/smad3a/124877669 [SMAD2] activates the complex of tfdp1a + e2f5/e2f4/124866620 [E2F4_5] + rbl1/124866607 [RBL1].
The complex of tfdp1a + e2f5/e2f4/124866620 [E2F4_5] + rbl1/124866607 [RBL1] represses expression of mych/myca/124869726 [MYC].
mych/myca/124869726 [MYC] inhibits cdkn2.
The complex of skp1 + 124858143 [CUL1] + 124863171 [RBX1]/124864508 [RBX1] inhibits smad2/smad3a/124877669 [SMAD2].
skib/skia binds the complex of ncor1 + skila + hdac1/124855974 [HDAC1_2]/124882113 [HDAC1_2] + sin3aa/124866860 [SIN3A].
The complex of skib/skia + ncor1 + skila + hdac1/124855974 [HDAC1_2]/124882113 [HDAC1_2] + sin3aa/124866860 [SIN3A] inhibits smad4a/124865538 [SMAD4]/124878113 [SMAD4].
fmoda/124866019 [FMOD] inhibits tgfb1a group.
124856436 [EMP3]/124872974 [EMP3] binds tgfbr2b/tgfbr2l/124879943 [TGFBR2].
lrrc32/nrros/124860655 [LRRC32] activates tgfb1a group by binding.
tgif1/124856628 [TGIF2] inhibits smad2/smad3a/124877669 [SMAD2].
The complex of sp1 + crebbpa group (crebbpa, ep300a, 124862729 [EP300], 124862821 [EP300], 124864197 [EP300], 124864572 [EP300]) induces expression of cdkn2.
fsta inhibits inhbaa group (inhbaa, inhbab, 124856416 [INHBB], 124861473 [INHBB], 124871452 [INHBB]).
inhbaa group activates 124861389 [ACVR2A] group (124861389 [ACVR2A], 124871236 [ACVR2A], 124857980 [ACVR2B], 124870275 [ACVR2B]).
inhbaa group inhibits tgfb1a group and ndr2/spaw/124872978 [NODAL].
ndr2/spaw/124872978 [NODAL] activates 124861389 [ACVR2A] group.
lft1 inhibits tgfb1a group and ndr2/spaw/124872978 [NODAL].
bambia inhibits acvr1l/acvr1ba/124871055 [ACVR1].
acvr1l/acvr1ba/124871055 [ACVR1] activates smad2/smad3a/124877669 [SMAD2] by phosphorylation.
acvr1ba/124870923 [ACVR1C] activates smad2/smad3a/124877669 [SMAD2] by phosphorylation.
The complex of smad4a/124865538 [SMAD4]/124878113 [SMAD4] + smad2/smad3a/124877669 [SMAD2] induces expression of pitx2.

## Genes
id3 (124855116): DNA-binding protein inhibitor ID-3 [K17694]
id2a (124855198): DNA-binding protein inhibitor ID-2a [K17693]
tgfb3 (124855346): transforming growth factor beta-3 proprotein [K13377]
bmp4 (124855391): bone morphogenetic protein 4 [K04662]
sin3aa (124855579): SIN3 transcription regulator family member Aa isoform X1 [K11644]
124855701: thrombospondin-1-like [K16857]
acvr1l (124855896): activin receptor type-1 isoform X1 [K04675; EC 2.7.11.30]
124855974: probable histone deacetylase 1-B [K06067; EC 3.5.1.98]
gdf5 (124856135): growth/differentiation factor 5 [K04664]
id1 (124856311): DNA-binding protein inhibitor ID-1 [K04680]
nbl1 (124856374): neuroblastoma suppressor of tumorigenicity 1 [K19558]
124856416: inhibin beta B chain [K22687]
124856436: epithelial membrane protein 3 [K26257]
124856628: homeobox protein TGIF2 [K19553]
si:dkey-5i3.5 (124856857): transmembrane protein 53 [K28359]
mych (124856963): myelocytomatosis oncogene homolog [K04377]
124857154: transforming protein RhoA-like [K04513]
skib (124857157): v-ski avian sarcoma viral oncogene homolog b isoform X1 [K26503]
124857159: bone morphogenetic protein 7 [K16621]
rbl1 (124857353): retinoblastoma-like protein 1 [K04681]
fmoda (124857490): fibromodulin a [K08121]
sp1 (124857569): transcription factor Sp1 isoform X1 [K04684]
bmp6 (124857680): bone morphogenetic protein 6 [K16620]
nrros (124857712): transforming growth factor beta activator LRRC33 [K26317]
124857980: activin receptor type-2B-like isoform X1 [K13596; EC 2.7.11.30]
inhbaa (124857981): inhibin subunit beta Aa [K04667]
tgfbr1b (124858107): TGF-beta receptor type-1b isoform X1 [K04674; EC 2.7.11.30]
124858143: cullin 1 [K03347]
bambia (124858277): BMP and activin membrane-bound inhibitor (Xenopus laevis) homolog a isoform X1 [K10162]
tfr1b (124858340): transferrin receptor 1b [K06503]
myca (124858439): transcriptional regulator Myc-A isoform X1 [K04377]
tgif1 (124858529): homeobox protein TGIF1 isoform X1 [K19383]
bmp5 (124858641): bone morphogenetic protein 5 [K04663]
grem2a (124858668): gremlin-2 isoform X1 [K23318]
bmpr1aa (124858735): bone morphogenetic protein receptor, type IAa [K04673; EC 2.7.11.30]
ltbp1 (124858940): latent-transforming growth factor beta-binding protein 1 isoform X1 [K19559]
pitx2 (124859811): pituitary homeobox 2 isoform X1 [K04686]
smad5 (124860378): mothers against decapentaplegic homolog 5 isoform X1 [K16790]
124860616: serine/threonine-protein phosphatase 2A catalytic subunit beta isoform-like [K04382; EC 3.1.3.16]
124860655: transforming growth factor beta activator LRRC32 [K26316]
tgfb5 (124860909): transforming growth factor beta-2 proprotein [K13376]
124861389: activin receptor type-2A-like isoform X1 [K04670; EC 2.7.11.30]
124861473: inhibin beta B chain [K22687]
124861560: bone morphogenetic protein receptor type-2-like [K04671; EC 2.7.11.30]
124862304: noggin [K04658]
124862729: histone acetyltransferase p300-like isoform X1 [K04498; EC 2.3.1.48]
124862821: CREB-binding protein-like isoform X1 [K04498; EC 2.3.1.48]
124863171: RING-box protein 1 [K03868; EC 2.3.2.32]
124863178: E3 ubiquitin-protein ligase SMURF2 [K04678; EC 2.3.2.26]
124863274: mitogen-activated protein kinase 1-like [K04371; EC 2.7.11.24]
124863406: E3 ubiquitin-protein ligase SMURF1 isoform X1 [K04678; EC 2.3.2.26]
124863835: noggin [K04658]
124864197: histone acetyltransferase p300-like isoform X1 [K04498; EC 2.3.1.48]
124864295: mitogen-activated protein kinase 1-like [K04371; EC 2.7.11.24]
124864508: RING-box protein 1 [K03868; EC 2.3.2.32]
124864572: CREB-binding protein-like [K04498; EC 2.3.1.48]
124864596: E3 ubiquitin-protein ligase SMURF1 isoform X1 [K04678; EC 2.3.2.26]
124864966: E3 ubiquitin-protein ligase SMURF2-like [K04678; EC 2.3.2.26]
124865538: mothers against decapentaplegic homolog 4 [K04501]
124865806: rho-related GTP-binding protein RhoA-D [K04513]
124865817: rho-related GTP-binding protein RhoA-C-like [K04513]
hamp (124865842): hepcidin [K23106]
gdf6a (124865873): growth/differentiation factor 6-A [K20012]
tgfbr2b (124865875): TGF-beta receptor type-2 isoform X1 [K04388; EC 2.7.11.30]
124866019: fibromodulin [K08121]
124866033: hepcidin [K23106]
hjv (124866078): hemojuvelin isoform X1 [K23100]
id4 (124866331): DNA-binding protein inhibitor ID-4 [K17695]
124866577: mothers against decapentaplegic homolog 6 [K04677]
124866607: retinoblastoma-like protein 1 [K04681]
124866620: transcription factor E2F4/5 [K04682]
fbn1 (124866793): fibrillin-1 [K06825]
124866860: paired amphipathic helix protein Sin3a [K11644]
124866892: thrombospondin type-1 domain-containing protein 4 [K23377]
smad3a (124867172): mothers against decapentaplegic homolog 3a [K23605]
neo1a (124867188): neogenin 1a [K06766]
crebbpa (124867766): CREB-binding protein isoform X1 [K04498; EC 2.3.1.48]
rhoab (124867807): rho-related GTP-binding protein RhoA-B [K04513]
skia (124867823): v-ski avian sarcoma viral oncogene homolog a [K26503]
cdkn2 (124868114): cyclin-dependent kinase 4 inhibitor B [K04685]
124868225: E3 ubiquitin-protein ligase SMURF2-like isoform X1 [K04678; EC 2.3.2.26]
124868300: ribosomal protein S6 kinase beta-2-like isoform X1 [K04688; EC 2.7.11.1]
smad1 (124869053): mothers against decapentaplegic homolog 1 [K04676]
e2f5 (124869584): transcription factor E2F5 isoform X1 [K04682]
124869726: Myc proto-oncogene protein [K04377]
skila (124869806): ski-like protein [K18499]
124869863: transferrin receptor protein 1-like [K06503]
zfyve9a (124869958): zinc finger FYVE domain-containing protein 9 isoform X1 [K04679]
tmem53 (124870086): transmembrane protein 53 [K28359]
rock1 (124870088): rho-associated protein kinase 1 isoform X1 [K04514; EC 2.7.11.39]
tfa (124870267): transferrin-a [K14736]
124870275: activin receptor type-2B-like [K13596; EC 2.7.11.30]
inhbab (124870311): inhibin subunit beta Ab [K04667]
admp (124870642): bone morphogenetic protein 2 [K21283]
124870836: rho-related GTP-binding protein RhoA-C isoform X1 [K04513]
124870923: activin receptor type-1C [K13568; EC 2.7.11.30]
124871055: activin receptor type-1-like [K04675; EC 2.7.11.30]
124871236: activin receptor type-2A-like [K04670; EC 2.7.11.30]
124871452: inhibin beta B chain [K22687]
124871630: bone morphogenetic protein receptor type-2-like [K04671; EC 2.7.11.30]
tgfbr2l (124871723): TGF-beta receptor type-2 [K04388; EC 2.7.11.30]
tfdp1a (124871969): transcription factor Dp-1a [K04683]
smad4a (124872337): mothers against decapentaplegic homolog 4a isoform X1 [K04501]
smad7 (124872478): mothers against decapentaplegic homolog 7 [K19631]
zfyve16 (124872660): zinc finger FYVE domain-containing protein 16 isoform X1 [K04679]
smad2 (124872950): mothers against decapentaplegic homolog 2 isoform X1 [K04500]
124872974: epithelial membrane protein 3 [K26257]
124872978: nodal [K04666]
bmpr1bb (124873081): bone morphogenetic protein receptor, type IBb isoform X1 [K13578; EC 2.7.11.30]
zfyve9b (124873439): zinc finger FYVE domain-containing protein 9 [K04679]
amh (124873671): muellerian-inhibiting factor isoform X1 [K04665]
rgmd (124873979): RGM domain family, member D [K23096]
ndr2 (124874616): nodal-related 2 [K04666]
nog2 (124874824): noggin-2 [K04658]
124874909: growth differentiation factor 6 [K20012]
nog3 (124875315): noggin-3 [K04658]
124875580: bone morphogenetic protein 2 [K21283]
ep300a (124875764): histone acetyltransferase p300 isoform X1 [K04498; EC 2.3.1.48]
lrrc32 (124876187): transforming growth factor beta activator LRRC32 isoform X1 [K26316]
ppp2cab (124876348): serine/threonine-protein phosphatase 2A catalytic subunit alpha isoform [K04382; EC 3.1.3.16]
skp1 (124876349): S-phase kinase-associated protein 1 [K03094]
rps6kb1a (124876390): ribosomal protein S6 kinase beta-1 isoform X1 [K04688; EC 2.7.11.1]
smad9 (124876472): mothers against decapentaplegic homolog 9 [K16791]
ncor1 (124876501): nuclear receptor corepressor 1 isoform X1 [K04650]
bmp7b (124877002): bone morphogenetic protein 7b [K16621]
acvr1ba (124877032): activin A receptor type 1Ba [K13567; EC 2.7.11.30]
rgmb (124877199): RGM domain family member B [K06847]
124877669: mothers against decapentaplegic homolog 2 [K04500]
124877743: serine/threonine-protein phosphatase 2A catalytic subunit beta isoform [K04382; EC 3.1.3.16]
mapk1 (124877799): mitogen-activated protein kinase 1 [K04371; EC 2.7.11.24]
bmpr1ba (124877955): bone morphogenetic protein receptor type-1B [K13578; EC 2.7.11.30]
124878113: mothers against decapentaplegic homolog 4 [K04501]
spaw (124878411): southpaw [K04666]
fsta (124878481): follistatin-A [K04661]
bmp8a (124879422): bone morphogenetic protein 8A isoform X1 [K16622]
e2f4 (124879517): transcription factor E2F4 [K04682]
hdac1 (124879547): histone deacetylase 1 [K06067; EC 3.5.1.98]
124879943: TGF-beta receptor type-2-like [K04388; EC 2.7.11.30]
tnfa (124879956): tumor necrosis factor a (TNF superfamily, member 2) isoform X1 [K03156]
smad6b (124880268): mothers against decapentaplegic homolog 6b [K04677]
tfr2 (124880288): transferrin receptor protein 2 isoform X1 [K23910]
bmp2b (124881554): bone morphogenetic protein 2b [K21283]
grem1a (124881808): gremlin-1a [K23318]
124882113: histone deacetylase 2 [K06067; EC 3.5.1.98]
lft1 (124882209): lefty1 [K04668]
thbs1b (124882460): thrombospondin-1 isoform X1 [K16857]
124882556: transforming growth factor beta-3 [K13377]
124882755: transmembrane protein 53 [K28359]
rgma (124882986): repulsive guidance molecule A [K23096]
dcn (124883083): decorin [K04660]
lemd3 (124883173): inner nuclear membrane protein Man1 [K19410]
chrd (124883543): chordin isoform X1 [K04657]
rps6kb1b (124884239): ribosomal protein S6 kinase beta-1 [K04688; EC 2.7.11.1]
ppp2r1bb (124884249): serine/threonine-protein phosphatase 2A 65 kDa regulatory subunit A beta isoform [K03456]
bmp16 (124884668): bone morphogenetic protein 16 [K21283]
tgfb1a (124884769): transforming growth factor, beta 1a [K13375]
grem1b (124884867): gremlin-1 [K23318]

## Compounds on the reference map, across all species
Fe3+

## Related pathways
MAPK signaling pathway; Cell cycle; Ubiquitin mediated proteolysis; Apoptosis
